Upstream protein: Sdc4
Organism: Mus musculus (translated from human by orthology)
Modification: phosphorylation
Evidence: text mining, prediction, high-throughput screens or automatic expansion of pathway diagrams; not curated as such by hand; the effect may be indirect
Protein name: Syndecan-4

Proteins and sites reported downstream:
Mapk1: Thr183 [NCI-PID; PMID 11432864, 12110689, 15509650, 21493899, 22569333]; Tyr185 [NCI-PID; PMID 11432864, 12110689, 15509650, 21493899, 22569333]
Mapk3: Thr203 [NCI-PID; PMID 11432864, 12110689, 15509650, 21493899, 22569333]; Tyr205 [NCI-PID; PMID 11432864, 12110689, 15509650, 21493899, 22569333]
Ptk2: Tyr397 [NCI-PID, REACH; PMID 12087088, 26160374]; Tyr428 [NCI-PID, REACH; PMID 12087088, 26160374]